Methylamine degradation in Streptomyces tubercidicus

Class: One-carbon metabolism. Proteins placed by automatic annotation (unreviewed entries).

Other members. Genes: Stube_01910 (A0A640UHI9)
